One subsystem of Path2Models BMID000000140616, a genome-scale metabolic model of Sulfobacillus acidophilus (strain ATCC 700253 / DSM 10332 / NAL): 30 reactions and 53 genes.
The model assigns no subsystems; reactions are grouped by the KEGG pathway of their KEGG reaction, so a group may be only a fragment of its pathway. Arrows are two-way because the pipeline did not curate directions.

1. 5-phosphoribosylamine:diphosphate phospho-alpha-D-ribosyltransferase (glutamate-amidating), EC 2.4.2.14
   H2O + L-glutamine zwitterion + 5-phosphoribosyl diphosphate <=> diphosphate(3-) + 5-phosphonato-D-ribosylaminium(1-) + L-glutamate  (intracellular)
   Genes: Sulac_2671 or MetaCyc_GHYT_2718_MONOMER

2. hydrogen-carbonate:L-glutamine amido-ligase (ADP-forming, carbamate-phosphorylating), EC 6.3.5.5
   H2O + 2 ATP + L-glutamine zwitterion + bicarbonate <=> 2 H(+) + carbamoyl phosphate(2-) + 2 ADP + L-glutamate + phosphate  (intracellular)
   Genes: Sulac_1468 or Sulac_1469 or MetaCyc_GHYT_1513_MONOMER or MetaCyc_GHYT_1514_MONOMER

3. carbamoyl-phosphate:L-aspartate carbamoyltransferase, EC 2.1.3.2
   H(+) + N-carbamoyl-L-aspartate(2-) + phosphate <=> carbamoyl phosphate(2-) + L-aspartate(1-)  (intracellular)
   Genes: Sulac_1466 or MetaCyc_GHYT_1511_MONOMER

4. IMP:L-aspartate ligase (GDP-forming), EC 6.3.4.4
   H(+) + IMP(2-) + L-aspartate(1-) + GTP <=> 2 H(+) + GDP(2-) + N(6)-(1,2-dicarboxylatoethyl)-AMP(4-) + phosphate  (intracellular)
   Genes: Sulac_3503 or MetaCyc_GHYT_3564_MONOMER

5. N6-(1,2-dicarboxyethyl)AMP AMP-lyase (fumarate-forming), EC 4.3.2.2
   AMP + fumarate(2-) <=> N(6)-(1,2-dicarboxylatoethyl)-AMP(4-)  (intracellular)
   Genes: Sulac_2676 or MetaCyc_GHYT_2723_MONOMER

6. L-aspartate:L-glutamine amido-ligase (AMP-forming), EC 6.3.5.4
   H2O + ATP + L-glutamine zwitterion + L-aspartate(1-) <=> H(+) + diphosphate(3-) + AMP + L-asparagine zwitterion + L-glutamate  (intracellular)
   Genes: Sulac_2562 or Sulac_2912 or Sulac_0864 or Sulac_2334 or MetaCyc_GHYT_2608_MONOMER or MetaCyc_GHYT_2966_MONOMER

7. L-aspartate:ammonia ligase (AMP-forming), EC 6.3.1.1, 6.3.5.4
   H(+) + diphosphate(3-) + AMP + L-asparagine zwitterion <=> NH4(+) + ATP + L-aspartate(1-)  (intracellular)
   Genes: Sulac_2562 or Sulac_2912 or MetaCyc_GHYT_2608_MONOMER or MetaCyc_GHYT_2966_MONOMER

8. L-Aspartic acid:oxygen oxidoreductase (deaminating), EC 1.4.3.15, 1.4.3.16, 1.4.3.2
   H2O + dioxygen + L-aspartate(1-) <=> NH4(+) + hydrogen peroxide + oxaloacetate  (intracellular)
   Genes: Sulac_1505

9. L-Alanine:NAD+ oxidoreductase (deaminating), EC 1.4.1.1
   H2O + L-alanine zwitterion + NAD(+) <=> H(+) + NADH(2-) + NH4(+) + pyruvate  (intracellular)
   Genes: Sulac_1792 or Sulac_0192 or MetaCyc_GHYT_1061_MONOMER or MetaCyc_GHYT_1840_MONOMER

10. L-glutamate:NAD+ oxidoreductase (transaminating), EC 1.4.1.14
   H(+) + NADH(2-) + 2-oxoglutarate + L-glutamine zwitterion <=> NAD(+) + 2 L-glutamate  (intracellular)
   Genes: Sulac_0864 or Sulac_2334 or Sulac_1410 or Sulac_1483 or Sulac_2562 or Sulac_2912 or MetaCyc_GHYT_889_MONOMER

11. L-Aspartate:2-oxoglutarate aminotransferase, EC 2.6.1.1
   oxaloacetate + L-glutamate <=> 2-oxoglutarate + L-aspartate(1-)  (intracellular)
   Genes: Sulac_1483

12. L-Glutamate:NADP+ oxidoreductase (transaminating), EC 1.4.1.13
   H(+) + 2-oxoglutarate + L-glutamine zwitterion + NADPH <=> NADP(+) + 2 L-glutamate  (intracellular)
   Genes: Sulac_0864 or Sulac_2334 or Sulac_1410 or Sulac_1483 or Sulac_2562 or Sulac_2912 or MetaCyc_GHYT_889_MONOMER or MetaCyc_GHYT_2380_MONOMER or MetaCyc_GHYT_2800_MONOMER

13. L-glutamate:NAD+ oxidoreductase (deaminating), EC 1.4.1.2, 1.4.1.3, 1.4.1.4
   H2O + NAD(+) + L-glutamate <=> H(+) + NADH(2-) + NH4(+) + 2-oxoglutarate  (intracellular)
   Genes: Sulac_1410 or Sulac_0864 or Sulac_1483 or Sulac_2334

14. 4-aminobutanoate:2-oxoglutarate aminotransferase, EC 2.6.1.19
   4-oxobutanoate + L-glutamate <=> 4-aminobutanoate + 2-oxoglutarate  (intracellular)
   Genes: Sulac_2495 or MetaCyc_GHYT_2110_MONOMER

15. 4-aminobutyrate transaminase (pyruvate dependent), EC 2.6.1.-, 2.6.1.96
   4-oxobutanoate + L-alanine zwitterion <=> 4-aminobutanoate + pyruvate  (intracellular)
   Genes: Sulac_2495

16. L-Alanine:glyoxylate aminotransferase, EC 2.6.1.44
   pyruvate + glycine <=> L-alanine zwitterion + glyoxylate  (intracellular)
   Genes: Sulac_0192 or Sulac_1792 or MetaCyc_GHYT_205_MONOMER or MetaCyc_GHYT_2541_MONOMER

17. L-Alanine:2-oxoglutarate aminotransferase, EC 2.6.1.2
   pyruvate + L-glutamate <=> 2-oxoglutarate + L-alanine zwitterion  (intracellular)
   Genes: Sulac_0192 or Sulac_1792

18. L-Glutamate:NADP+ oxidoreductase (deaminating), EC 1.4.1.13, 1.4.1.2, 1.4.1.3, 1.4.1.4
   H2O + NADP(+) + L-glutamate <=> H(+) + NH4(+) + 2-oxoglutarate + NADPH  (intracellular)
   Genes: Sulac_0864 or Sulac_1410 or Sulac_1483 or Sulac_2334 or MetaCyc_GHYT_1454_MONOMER or MetaCyc_GHYT_889_MONOMER or MetaCyc_GHYT_2380_MONOMER or MetaCyc_GHYT_2800_MONOMER

19. L-Glutamate:ammonia ligase (ADP-forming), EC 6.3.1.2
   H(+) + L-glutamine zwitterion + ADP + phosphate <=> NH4(+) + ATP + L-glutamate  (intracellular)
   Genes: Sulac_0696 or Sulac_2594 or Sulac_2759 or MetaCyc_GHYT_719_MONOMER or MetaCyc_GHYT_2641_MONOMER or MetaCyc_GHYT_2806_MONOMER

20. (S)-1-pyrroline-5-carboxylate:NAD+ oxidoreductase, EC 1.5.1.-, 1.5.1.12
   2 H2O + (S)-1-pyrroline-5-carboxylate + NAD(+) <=> H(+) + NADH(2-) + L-glutamate  (intracellular)
   Genes: Sulac_0143

21. (S)-1-pyrroline-5-carboxylate:NADP+ oxidoreductase, EC 1.5.1.12
   2 H2O + (S)-1-pyrroline-5-carboxylate + NADP(+) <=> H(+) + NADPH + L-glutamate  (intracellular)
   Genes: Sulac_0143 or MetaCyc_GHYT_152_MONOMER

22. L-glutamine:D-fructose-6-phosphate isomerase (deaminating), EC 2.6.1.16
   L-glutamine zwitterion + beta-D-fructofuranose 6-phosphate(2-) <=> 2-ammonio-2-deoxy-D-glucopyranose 6-phosphate(1-) + L-glutamate  (intracellular)
   Genes: Sulac_2214 or Sulac_2767 or Sulac_2260 or MetaCyc_GHYT_2814_MONOMER

23. L-Glutamine amidohydrolase, EC 1.4.1.13, 1.4.7.1, 3.5.1.2, 3.5.1.38, 4.3.3.6, 6.3.5.4, 6.3.5.5
   H2O + L-glutamine zwitterion <=> NH4(+) + L-glutamate  (intracellular)
   Genes: Sulac_0696 or Sulac_2594 or Sulac_2759 or MetaCyc_GHYT_747_MONOMER or MetaCyc_GHYT_889_MONOMER or MetaCyc_GHYT_1513_MONOMER or MetaCyc_GHYT_1514_MONOMER or MetaCyc_GHYT_2380_MONOMER or MetaCyc_GHYT_2608_MONOMER or MetaCyc_GHYT_2800_MONOMER or MetaCyc_GHYT_2966_MONOMER or MetaCyc_GHYT_3106_MONOMER

24. L-Asparagine amidohydrolase, EC 3.5.1.1, 3.5.1.38, 3.5.5.4
   NH4(+) + L-aspartate(1-) <=> L-asparagine zwitterion + H2O  (intracellular)
   Genes: Sulac_2562 or Sulac_2912 or MetaCyc_GHYT_2755_MONOMER

25. Carbon-dioxide:ammonia ligase (ADP-forming,carbamate-phosphorylating), EC 6.3.4.16
   3 H(+) + carbamoyl phosphate(2-) + 2 ADP + phosphate <=> CO(2) + NH4(+) + H2O + 2 ATP  (intracellular)
   Genes: MetaCyc_GHYT_1513_MONOMER or MetaCyc_GHYT_1514_MONOMER

26. Succinate-semialdehyde:NAD+ oxidoreductase, EC 1.2.1.16, 1.2.1.24
   2 H(+) + NADH(2-) + succinate(2-) <=> 4-oxobutanoate + H2O + NAD(+)  (intracellular)
   Genes: MetaCyc_GHYT_2111_MONOMER

27. Succinate-semialdehyde:NADP+ oxidoreductase, EC 1.2.1.16, 1.2.1.79
   2 H(+) + succinate(2-) + NADPH <=> 4-oxobutanoate + H2O + NADP(+)  (intracellular)
   Genes: MetaCyc_GHYT_2111_MONOMER

28. L-alanine:oxaloacetate aminotransferase, EC 2.6.1.12
   pyruvate + L-aspartate(1-) <=> L-alanine zwitterion + oxaloacetate  (intracellular)
   Genes: Sulac_0192 or Sulac_1792

29. L-Citrulline:L-aspartate ligase (AMP-forming), EC 6.3.4.5
   H(+) + diphosphate(3-) + AMP + (N(omega)-L-arginino)succinate(1-) <=> L-citrulline zwitterion + ATP + L-aspartate(1-)  (intracellular)
   Genes: Sulac_0855 or MetaCyc_GHYT_880_MONOMER

30. 2-(Nomega-L-arginino)succinate arginine-lyase (fumarate-forming), EC 4.3.2.1
   L-argininium(1+) + fumarate(2-) <=> (N(omega)-L-arginino)succinate(1-)  (intracellular)
   Genes: Sulac_0854 or MetaCyc_GHYT_879_MONOMER

Subsystem: Alanine, aspartate and glutamate metabolism